RNA processing > organelle machinery > pre-mRNA splicing > mitochondrial RNA splicing > splicing factor (CFM9)
Setaria viridis, MapMan bin assignment (PLAZA 5.0)

Identifier: 16.11.4.2.7
Parent bin: RNA processing > organelle machinery > pre-mRNA splicing > mitochondrial RNA splicing

Genes assigned to this bin (1):
- LOC117848146 (uncharacterized LOC117848146)
